RNA processing > ribonuclease activities
Solanum lycopersicum, MapMan bin assignment (PLAZA 5.0)

Identifier: 16.6
Parent bin: RNA processing
Child terms with annotated genes: RNA processing > ribonuclease activities > endoribonuclease (RNase Z) (5); RNA processing > ribonuclease activities > protein-only ribonuclease (RNase P) (3); RNA processing > ribonuclease activities > RNA-dependent RNase P complex (12)

RNA processing > ribonuclease activities > endoribonuclease (RNase Z) (5):
LOC101247202, LOC101245927, LOC101268762, Solyc03g120470.4, Solyc10g079670.2

RNA processing > ribonuclease activities > protein-only ribonuclease (RNase P) (3):
LOC101248213, LOC101249830, LOC101247626

RNA processing > ribonuclease activities > RNA-dependent RNase P complex (12):
- LOC101245178 (uncharacterized LOC101245178)
- LOC101245250 (uncharacterized LOC101245250)
- LOC101248712 (uncharacterized LOC101248712)
- LOC101250337 (uncharacterized LOC101250337)
- LOC101252549 (ribonucleases P/MRP protein subunit POP1)
- LOC101253090 (uncharacterized LOC101253090)
- LOC101253893 (uncharacterized LOC101253893)
- LOC101255622 (ribonuclease MRP protein subunit POP4)
- LOC101258492 (uncharacterized LOC101258492)
- LOC101259063 (uncharacterized LOC101259063)
- Solyc01g006260.4
- Solyc04g007420.4
